Glycerolipid metabolism in Anabaena sp. 90
Subsystem of KBase model GCF_000312705.1, a genome-scale metabolic model of Anabaena sp. 90. It holds 3 reactions and 4 genes.
The model file names no subsystems; reactions are grouped by the subsystem or pathway that their identifiers have in BiGG, VMH, KEGG or MetaCyc, so a group may be only a fragment of its pathway.

- NAD + Glycerol <=> NADH + H+ + Glycerone in the cytosol. glycerol:NAD+ 2-oxidoreductase (EC 1.1.1.6), encoded by ANA_RS19295.
- ATP + Glycerol <=> ADP + H+ + Glycerol-3-phosphate in the cytosol. ATP:glycerol 3-phosphotransferase (EC 2.7.1.30), encoded by ANA_RS14280.
- H2O + NAD + D-Glyceraldehyde => NADH + 2 H+ + Glycerate in the cytosol. D-Glyceraldehyde:NAD+ oxidoreductase (EC 1.2.1.3), encoded by ANA_RS08565 and ANA_RS00405.

Genes: ANA_RS19295, ANA_RS14280, ANA_RS08565, ANA_RS00405